MapMan bin: Cell cycle organisation > mitosis and meiosis > meiotic recombination > meiotic crossover > class II interference-insensitive crossover pathway > MUS81-independent pathway > endonuclease (FAN1)
Species: Solanum lycopersicum
Database: MapMan bin assignment (PLAZA 5.0)
Identifier: 13.3.5.5.2.2.1
Parent bin: Cell cycle organisation > mitosis and meiosis > meiotic recombination > meiotic crossover > class II interference-insensitive crossover pathway > MUS81-independent pathway

Genes assigned to this bin (1):
- Solyc09g098370.4
